Organism: Desulfosudis oleivorans Hxd3, genome GCF_000018405.1 (Thermodesulfobacteriota); 6 of 11 orthologous groups of one pathway present.

- ThiC, 4-amino-2-methyl-5-hydroxymethylpyrimidine (HMP) synthase ThiC (COG0422; EC 4.1.99.17): DOLE_RS12445 (WP_012175843.1, 426 aa)
- ThiD, Hydroxymethylpyrimidine/phosphomethylpyrimidine kinase (COG0351; EC 2.7.1.49;EC 2.7.4.7): DOLE_RS12920 (WP_012175933.1, 260 aa)
- ThiE, Thiamine monophosphate synthase (COG0352; EC 2.5.1.3): DOLE_RS17350 (WP_012175185.1, 539 aa)
- ThiH, 2-iminoacetate synthase ThiH (COG1060; EC 4.1.99.19): DOLE_RS06515 (WP_012174694.1, 367 aa), DOLE_RS06520 (WP_012174695.1, 355 aa)
- ThiL, Thiamine monophosphate kinase (COG0611; EC 2.7.4.16): DOLE_RS17350 (WP_012175185.1, 539 aa)
- ThiM, Hydroxyethylthiazole kinase (COG2145; EC 2.7.1.50): DOLE_RS03860 (WP_012174177.1, 274 aa)
Not found in this genome: ThiS (COG2104), ThiI (COG0301), ThiG (COG2022), ThiN (COG1564), ThiR (COG1992)

Pathway or system: Thiamine biosynthesis.
